Purine synthesis in Senegalimassilia anaerobia JC110
Subsystem of AGORA2 Senegalimassilia anaerobia JC110, a genome-scale metabolic model of Senegalimassilia anaerobia JC110, version 2.01. It holds 11 reactions and 9 genes.

reaction | equation | compartment | EC | gene rule | PMID
adenylsuccinate lyase | N6-(1,2-Dicarboxyethyl)-AMP <=> AMP + Fumarate | cytosol | 4.3.2.2 | purB [SFHG_RS09745] | -
adenylosuccinate lyase | (S)-2-[5-Amino-1-(5-phospho-D-ribosyl)imidazole-4-carboxamido]succinate <=> 5-Amino-1-(5-Phospho-D-ribosyl)imidazole-4-carboxamide + Fumarate | cytosol | 4.3.2.2 | purB [SFHG_RS09745] | -
Phosphoribosylaminoimidazolecarboxamide Formyltransferase | 10-Formyltetrahydrofolate + 5-Amino-1-(5-Phospho-D-ribosyl)imidazole-4-carboxamide <=> 5-Formamido-1-(5-phospho-D-ribosyl)imidazole-4-carboxamide + 5,6,7,8-Tetrahydrofolate | cytosol | 2.1.2.3 | purH [SFHG_RS07400] and purH [SFHG_RS07400] | -
IMP Cyclohydrolase | H2O + IMP <=> 5-Formamido-1-(5-phospho-D-ribosyl)imidazole-4-carboxamide | cytosol | 2.1.2.3, 3.5.4.10 | purH [SFHG_RS07400] and purH [SFHG_RS07400] | -
Glutamine Phosphoribosyldiphosphate Amidotransferase | L-glutamine + H2O + 5-Phospho-alpha-D-ribose 1-diphosphate => L-glutamate + Diphosphate + 5-Phospho-beta-D-ribosylamine | cytosol | 2.4.2.14 | purF [SFHG_RS07250] | -
phosphoribosylglycinamide synthetase | ATP + Glycine + 5-Phospho-beta-D-ribosylamine => ADP + N1-(5-Phospho-D-ribosyl)glycinamide + H+ + phosphate | cytosol | 6.3.4.13 | purD [SFHG_RS00670] | -
phosphoribosylglycinamide formyltransferase, irreversible | 10-Formyltetrahydrofolate + N1-(5-Phospho-D-ribosyl)glycinamide => N2-Formyl-N1-(5-phospho-D-ribosyl)glycinamide + H+ + 5,6,7,8-Tetrahydrofolate | cytosol | 2.1.2.2 | purN [SFHG_RS07390] | -
Phosphoribosylformylglycinamidine Synthase | ATP + N2-Formyl-N1-(5-phospho-D-ribosyl)glycinamide + L-glutamine + H2O => ADP + 2-(Formamido)-N1-(5-phospho-D-ribosyl)acetamidine + L-glutamate + H+ + phosphate | cytosol | 6.3.5.3 | SFHG_RS01415 and unknown gene and SFHG_RS01415 | -
phosphoribosylaminoimidazole synthase | ATP + 2-(Formamido)-N1-(5-phospho-D-ribosyl)acetamidine => ADP + 5-amino-1-(5-phospho-D-ribosyl)imidazole + 2 H+ + phosphate | cytosol | 6.3.3.1 | purM [SFHG_RS07255] | -
Phosphoribosylaminoimidazole carboxylase | 5-amino-1-(5-phospho-D-ribosyl)imidazole + ATP + Bicarbonate => 5-amino-1-(5-phospho-D-ribosyl)imidazole-4-carboxylate + ADP + H+ + phosphate | cytosol | 4.1.1.21 | purE [SFHG_RS00655] and unknown gene | -
phosphoribosylaminoimidazolesuccinocarboxamide synthase | 5-amino-1-(5-phospho-D-ribosyl)imidazole-4-carboxylate + L-aspartate + ATP => (S)-2-[5-Amino-1-(5-phospho-D-ribosyl)imidazole-4-carboxamido]succinate + ADP + H+ + phosphate | cytosol | 6.3.2.6 | SFHG_RS01405 | -